# Protein homeostasis > ubiquitin-proteasome system > N-degron pathways > Arg/N-degron pathway > N-terminal modification > Nt-asparagine amidase (NTAN)

Organism: Vaccinium macrocarpon
Source: MapMan bin assignment (PLAZA 5.0)

Genes assigned to this bin (1):
- vmacro13617

Identifier: 19.2.1.2.1.4
Parent bin: Protein homeostasis > ubiquitin-proteasome system > N-degron pathways > Arg/N-degron pathway > N-terminal modification
